# Protein translocation > plasmodesmata intercellular trafficking > regulatory protein (MPB2C)

Organism: Helianthus annuus
Source: MapMan bin assignment (PLAZA 5.0)

Genes assigned to this bin (2):
- HanXRQChr02g0051141
- HanXRQChr05g0157441

Identifier: 23.6.2
Parent bin: Protein translocation > plasmodesmata intercellular trafficking
